Transport in Photobacterium phosphoreum (part 2 of 2)
Subsystem of Photobacterium_phosphoreum_MAG_02__testmultiplegenomes_RAST_fbamodel_SEED_model (TheMEMOLab/SalmonMicrobialGenomeAtlas_SMGA), a genome-scale metabolic model of Photobacterium phosphoreum. It holds 151 reactions and 229 genes.
The model file names no subsystems; reactions are grouped by the subsystem or pathway that their identifiers have in BiGG, VMH, KEGG or MetaCyc, so a group may be only a fragment of its pathway.

66. Aspartate-H+ symport
   L-Aspartate [extracellular_0] + H+ [extracellular_0] <=> L-Aspartate [cytosol_0] + H+ [cytosol_0]
   Genes: Photobacterium_phosphoreum_MAG_02__testmultiplegenomes.RAST.CDS.1413 or Photobacterium_phosphoreum_MAG_02__testmultiplegenomes.RAST.CDS.3816 or Photobacterium_phosphoreum_MAG_02__testmultiplegenomes.RAST.CDS.3700

67. L-asparate transport via proton symport (3 H)
   L-Aspartate [extracellular_0] + 3 H+ [extracellular_0] => L-Aspartate [cytosol_0] + 3 H+ [cytosol_0]
   Genes: Photobacterium_phosphoreum_MAG_02__testmultiplegenomes.RAST.CDS.3709 or Photobacterium_phosphoreum_MAG_02__testmultiplegenomes.RAST.CDS.1286

68. L-alanine transport in via proton symport
   L-Alanine [extracellular_0] + H+ [extracellular_0] <=> L-Alanine [cytosol_0] + H+ [cytosol_0]
   Genes: Photobacterium_phosphoreum_MAG_02__testmultiplegenomes.RAST.CDS.339 or Photobacterium_phosphoreum_MAG_02__testmultiplegenomes.RAST.CDS.4416

69. Gly-Cys ABC transporters, EC 3.A.1.5.-
   H2O [cytosol_0] + ATP [cytosol_0] + Gly-Cys [extracellular_0] => ADP [cytosol_0] + Phosphate [cytosol_0] + H+ [cytosol_0] + Gly-Cys [cytosol_0]
   Genes: Photobacterium_phosphoreum_MAG_02__testmultiplegenomes.RAST.CDS.4227 or Photobacterium_phosphoreum_MAG_02__testmultiplegenomes.RAST.CDS.4226

70. putrescine transport via ABC system, EC 3.6.3.31
   H2O [cytosol_0] + ATP [cytosol_0] + Putrescine [extracellular_0] => ADP [cytosol_0] + Phosphate [cytosol_0] + H+ [cytosol_0] + Putrescine [cytosol_0]
   Genes: Photobacterium_phosphoreum_MAG_02__testmultiplegenomes.RAST.CDS.4012 or (Photobacterium_phosphoreum_MAG_02__testmultiplegenomes.RAST.CDS.4174 or Photobacterium_phosphoreum_MAG_02__testmultiplegenomes.RAST.CDS.3637 or Photobacterium_phosphoreum_MAG_02__testmultiplegenomes.RAST.CDS.4011) or Photobacterium_phosphoreum_MAG_02__testmultiplegenomes.RAST.CDS.4014 or Photobacterium_phosphoreum_MAG_02__testmultiplegenomes.RAST.CDS.4013

71. Xanthine ion-coupled transport, EC 2.A.40.-.-
   H+ [extracellular_0] + XAN [extracellular_0] <=> H+ [cytosol_0] + XAN [cytosol_0]
   Genes: (Photobacterium_phosphoreum_MAG_02__testmultiplegenomes.RAST.CDS.2428 or Photobacterium_phosphoreum_MAG_02__testmultiplegenomes.RAST.CDS.727) or Photobacterium_phosphoreum_MAG_02__testmultiplegenomes.RAST.CDS.727

72. 3-phenylpropionate transport via proton symport, reversible (periplasm)
   H+ [extracellular_0] + Phenylpropanoate [extracellular_0] <=> H+ [cytosol_0] + Phenylpropanoate [cytosol_0]
   Genes: Photobacterium_phosphoreum_MAG_02__testmultiplegenomes.RAST.CDS.3553 or Photobacterium_phosphoreum_MAG_02__testmultiplegenomes.RAST.CDS.1290

73. ATP phosphohydrolase disaccharide importing, EC 3.6.3.18
   H2O [cytosol_0] + ATP [cytosol_0] + Amylotriose [extracellular_0] => ADP [cytosol_0] + Phosphate [cytosol_0] + H+ [cytosol_0] + Amylotriose [cytosol_0]
   Genes: Photobacterium_phosphoreum_MAG_02__testmultiplegenomes.RAST.CDS.4335

74. Heme transport via ABC system
   H2O [cytosol_0] + ATP [cytosol_0] + Heme [extracellular_0] => ADP [cytosol_0] + Phosphate [cytosol_0] + Heme [cytosol_0] + H+ [cytosol_0]
   Genes: Photobacterium_phosphoreum_MAG_02__testmultiplegenomes.RAST.CDS.2640 or Photobacterium_phosphoreum_MAG_02__testmultiplegenomes.RAST.CDS.2641 or Photobacterium_phosphoreum_MAG_02__testmultiplegenomes.RAST.CDS.2639 or Photobacterium_phosphoreum_MAG_02__testmultiplegenomes.RAST.CDS.2642

75. D alanine transport via proton symport, EC 2.A.3.1.-
   H+ [extracellular_0] + D-Alanine [extracellular_0] <=> H+ [cytosol_0] + D-Alanine [cytosol_0]
   Genes: Photobacterium_phosphoreum_MAG_02__testmultiplegenomes.RAST.CDS.339 or Photobacterium_phosphoreum_MAG_02__testmultiplegenomes.RAST.CDS.4416

76. D-galactose transport in via proton symport
   H+ [extracellular_0] + Galactose [extracellular_0] <=> H+ [cytosol_0] + Galactose [cytosol_0]
   Genes: Photobacterium_phosphoreum_MAG_02__testmultiplegenomes.RAST.CDS.2775 or Photobacterium_phosphoreum_MAG_02__testmultiplegenomes.RAST.CDS.4144

77. iron (II) transport via diffusion (extracellular to periplasm)
   Fe2+ [cytosol_0] <=> Fe2+ [extracellular_0]
   Genes: Photobacterium_phosphoreum_MAG_02__testmultiplegenomes.RAST.CDS.4079 or Photobacterium_phosphoreum_MAG_02__testmultiplegenomes.RAST.CDS.1563

78. Maltose-ABC transport, EC 3.6.3.18, 3.6.3.19, 3.A.1.1.-
   H2O [cytosol_0] + ATP [cytosol_0] + Maltose [extracellular_0] => ADP [cytosol_0] + Phosphate [cytosol_0] + H+ [cytosol_0] + Maltose [cytosol_0]
   Genes: Photobacterium_phosphoreum_MAG_02__testmultiplegenomes.RAST.CDS.4335

79. Glycine betaine transport via ABC system, EC 3.A.1.12.-
   H2O [cytosol_0] + ATP [cytosol_0] + BET [extracellular_0] => ADP [cytosol_0] + Phosphate [cytosol_0] + H+ [cytosol_0] + BET [cytosol_0]
   Genes: Photobacterium_phosphoreum_MAG_02__testmultiplegenomes.RAST.CDS.3175 or Photobacterium_phosphoreum_MAG_02__testmultiplegenomes.RAST.CDS.3173 or Photobacterium_phosphoreum_MAG_02__testmultiplegenomes.RAST.CDS.3174

80. Glycine betaine transport via proton symport reversible, EC 2.A.1.6.-
   H+ [extracellular_0] + BET [extracellular_0] <=> H+ [cytosol_0] + BET [cytosol_0]
   Genes: Photobacterium_phosphoreum_MAG_02__testmultiplegenomes.RAST.CDS.2768 or Photobacterium_phosphoreum_MAG_02__testmultiplegenomes.RAST.CDS.952 or Photobacterium_phosphoreum_MAG_02__testmultiplegenomes.RAST.CDS.2422 or Photobacterium_phosphoreum_MAG_02__testmultiplegenomes.RAST.CDS.3756

81. Alanine Sodium symporter
   L-Alanine [extracellular_0] + Na+ [extracellular_0] => L-Alanine [cytosol_0] + Na+ [cytosol_0]
   Genes: Photobacterium_phosphoreum_MAG_02__testmultiplegenomes.RAST.CDS.339 or Photobacterium_phosphoreum_MAG_02__testmultiplegenomes.RAST.CDS.4416

82. L-tryptophan transport in via proton symport, EC 2.A.3.1.-
   L-Tryptophan [extracellular_0] + H+ [extracellular_0] <=> L-Tryptophan [cytosol_0] + H+ [cytosol_0]
   Genes: Photobacterium_phosphoreum_MAG_02__testmultiplegenomes.RAST.CDS.1519

83. sulfate transporting ATPase, EC 3.6.3.25
   H2O [cytosol_0] + ATP [cytosol_0] + Sulfate [extracellular_0] => ADP [cytosol_0] + Phosphate [cytosol_0] + Sulfate [cytosol_0] + H+ [cytosol_0]
   Genes: Photobacterium_phosphoreum_MAG_02__testmultiplegenomes.RAST.CDS.432

84. ATP phosphohydrolase ferric ion transporting, EC 3.6.3.30, 7.2.2.e
   H2O [cytosol_0] + ATP [cytosol_0] + fe3 [extracellular_0] => ADP [cytosol_0] + Phosphate [cytosol_0] + H+ [cytosol_0] + fe3 [cytosol_0]
   Genes: unknown gene

85. Tetradecanoate transport via proton symport
   H+ [extracellular_0] + Myristic acid [extracellular_0] <=> H+ [cytosol_0] + Myristic acid [cytosol_0]
   Genes: Photobacterium_phosphoreum_MAG_02__testmultiplegenomes.RAST.CDS.234 or Photobacterium_phosphoreum_MAG_02__testmultiplegenomes.RAST.CDS.2650 or Photobacterium_phosphoreum_MAG_02__testmultiplegenomes.RAST.CDS.2963 or Photobacterium_phosphoreum_MAG_02__testmultiplegenomes.RAST.CDS.2932 or Photobacterium_phosphoreum_MAG_02__testmultiplegenomes.RAST.CDS.2649

86. manganese transport in via proton symport, EC 2.A.55.-.-
   Mn2+ [extracellular_0] + H+ [extracellular_0] => Mn2+ [cytosol_0] + H+ [cytosol_0]
   Genes: Photobacterium_phosphoreum_MAG_02__testmultiplegenomes.RAST.CDS.3483

87. cobalt (Co+2) transport via diffusion (extracellular to periplasm)
   Co2+ [cytosol_0] <=> Co2+ [extracellular_0]
   Genes: Photobacterium_phosphoreum_MAG_02__testmultiplegenomes.RAST.CDS.1911 or Photobacterium_phosphoreum_MAG_02__testmultiplegenomes.RAST.CDS.2613

88. L-methionine S-oxide transport via ABC system
   H2O [cytosol_0] + ATP [cytosol_0] + L-Methionine S-oxide [extracellular_0] => ADP [cytosol_0] + Phosphate [cytosol_0] + H+ [cytosol_0] + L-Methionine S-oxide [cytosol_0]
   Genes: Photobacterium_phosphoreum_MAG_02__testmultiplegenomes.RAST.CDS.1525 and Photobacterium_phosphoreum_MAG_02__testmultiplegenomes.RAST.CDS.1526

89. Mercury (Hg+2) ABC transporter (periplasm)
   H2O [cytosol_0] + ATP [cytosol_0] + Hg2+ [cytosol_0] => ADP [cytosol_0] + Phosphate [cytosol_0] + H+ [cytosol_0] + Hg2+ [extracellular_0]
   Genes: Photobacterium_phosphoreum_MAG_02__testmultiplegenomes.RAST.CDS.4745 or Photobacterium_phosphoreum_MAG_02__testmultiplegenomes.RAST.CDS.4326

90. D-malate transport in via proton symport
   H+ [extracellular_0] + D-Malate [extracellular_0] <=> H+ [cytosol_0] + D-Malate [cytosol_0]
   Genes: Photobacterium_phosphoreum_MAG_02__testmultiplegenomes.RAST.CDS.81

91. Fe(III)dicitrate-ABC transport, EC 3.6.3.34, 7.2.2.r
   H2O [cytosol_0] + ATP [cytosol_0] + Fe(III)dicitrate [extracellular_0] => ADP [cytosol_0] + Phosphate [cytosol_0] + H+ [cytosol_0] + Fe(III)dicitrate [cytosol_0]
   Genes: Photobacterium_phosphoreum_MAG_02__testmultiplegenomes.RAST.CDS.1981

92. ATP phosphohydrolase polar amino acid importing, EC 3.6.3.21, 3.A.1.3.-
   H2O [cytosol_0] + ATP [cytosol_0] + L-Arginine [extracellular_0] => ADP [cytosol_0] + Phosphate [cytosol_0] + L-Arginine [cytosol_0] + H+ [cytosol_0]
   Genes: Photobacterium_phosphoreum_MAG_02__testmultiplegenomes.RAST.CDS.3550 or Photobacterium_phosphoreum_MAG_02__testmultiplegenomes.RAST.CDS.3548 or Photobacterium_phosphoreum_MAG_02__testmultiplegenomes.RAST.CDS.3551 or Photobacterium_phosphoreum_MAG_02__testmultiplegenomes.RAST.CDS.3549

93. monosaccharide transporting ATPase, EC 3.6.3.17
   H2O [cytosol_0] + ATP [cytosol_0] + D-Ribose [extracellular_0] => ADP [cytosol_0] + Phosphate [cytosol_0] + H+ [cytosol_0] + D-Ribose [cytosol_0]
   Genes: Photobacterium_phosphoreum_MAG_02__testmultiplegenomes.RAST.CDS.4142

94. Hypoxanthine ion-coupled transport
   H+ [extracellular_0] + HYXN [extracellular_0] <=> H+ [cytosol_0] + HYXN [cytosol_0]
   Genes: Photobacterium_phosphoreum_MAG_02__testmultiplegenomes.RAST.CDS.2398

95. cytochrome-c oxidase (H+/e- = 2), EC 1.9.3.1
   0.5 O2 [cytosol_0] + 6 H+ [cytosol_0] + 2 Cytochrome c2+ [cytosol_0] => H2O [cytosol_0] + 4 H+ [extracellular_0] + 2 Cytochrome c3+ [cytosol_0]
   Genes: Photobacterium_phosphoreum_MAG_02__testmultiplegenomes.RAST.CDS.707 and Photobacterium_phosphoreum_MAG_02__testmultiplegenomes.RAST.CDS.706 and Photobacterium_phosphoreum_MAG_02__testmultiplegenomes.RAST.CDS.709

96. maltohexaose transport via ABC system (periplasm)
   H2O [cytosol_0] + ATP [cytosol_0] + Maltohexaose [extracellular_0] => ADP [cytosol_0] + Phosphate [cytosol_0] + H+ [cytosol_0] + Maltohexaose [cytosol_0]
   Genes: Photobacterium_phosphoreum_MAG_02__testmultiplegenomes.RAST.CDS.4335

97. TYRt6, EC 2.A.3.1.-
   H+ [extracellular_0] + L-Tyrosine [extracellular_0] <=> H+ [cytosol_0] + L-Tyrosine [cytosol_0]
   Genes: Photobacterium_phosphoreum_MAG_02__testmultiplegenomes.RAST.CDS.3583 or Photobacterium_phosphoreum_MAG_02__testmultiplegenomes.RAST.CDS.3836 or Photobacterium_phosphoreum_MAG_02__testmultiplegenomes.RAST.CDS.2382

98. potassium transport out via proton antiport, EC 2.A.37.-.-
   H+ [extracellular_0] + K+ [cytosol_0] => H+ [cytosol_0] + K+ [extracellular_0]
   Genes: Photobacterium_phosphoreum_MAG_02__testmultiplegenomes.RAST.CDS.834

99. ABC type manganese permease complex, EC 3.6.3.35, 3.A.1.15.-, 7.2.2.c
   H2O [cytosol_0] + ATP [cytosol_0] + Mn2+ [extracellular_0] => ADP [cytosol_0] + Phosphate [cytosol_0] + Mn2+ [cytosol_0] + H+ [cytosol_0]
   Genes: Photobacterium_phosphoreum_MAG_02__testmultiplegenomes.RAST.CDS.326 and Photobacterium_phosphoreum_MAG_02__testmultiplegenomes.RAST.CDS.328 and Photobacterium_phosphoreum_MAG_02__testmultiplegenomes.RAST.CDS.325 and Photobacterium_phosphoreum_MAG_02__testmultiplegenomes.RAST.CDS.327

100. Vitamin ABC transport
   H2O [cytosol_0] + ATP [cytosol_0] + Vitamin B12 [extracellular_0] => ADP [cytosol_0] + Phosphate [cytosol_0] + H+ [cytosol_0] + Vitamin B12 [cytosol_0]
   Genes: Photobacterium_phosphoreum_MAG_02__testmultiplegenomes.RAST.CDS.4396 or Photobacterium_phosphoreum_MAG_02__testmultiplegenomes.RAST.CDS.3343 or Photobacterium_phosphoreum_MAG_02__testmultiplegenomes.RAST.CDS.3342

101. choline transport via proton symport (periplasm)
   H+ [extracellular_0] + Choline [extracellular_0] <=> H+ [cytosol_0] + Choline [cytosol_0]
   Genes: Photobacterium_phosphoreum_MAG_02__testmultiplegenomes.RAST.CDS.3409 or (Photobacterium_phosphoreum_MAG_02__testmultiplegenomes.RAST.CDS.952 or Photobacterium_phosphoreum_MAG_02__testmultiplegenomes.RAST.CDS.2768 or Photobacterium_phosphoreum_MAG_02__testmultiplegenomes.RAST.CDS.3756 or Photobacterium_phosphoreum_MAG_02__testmultiplegenomes.RAST.CDS.2422)

102. Uracil permease, EC 2.A.40.-.-
   H+ [extracellular_0] + Uracil [extracellular_0] <=> H+ [cytosol_0] + Uracil [cytosol_0]
   Genes: Photobacterium_phosphoreum_MAG_02__testmultiplegenomes.RAST.CDS.1845 or Photobacterium_phosphoreum_MAG_02__testmultiplegenomes.RAST.CDS.1845

103. Octadecanoate transport via proton symport
   H+ [extracellular_0] + ocdca [extracellular_0] <=> H+ [cytosol_0] + ocdca [cytosol_0]
   Genes: Photobacterium_phosphoreum_MAG_02__testmultiplegenomes.RAST.CDS.234 or Photobacterium_phosphoreum_MAG_02__testmultiplegenomes.RAST.CDS.2963 or Photobacterium_phosphoreum_MAG_02__testmultiplegenomes.RAST.CDS.2650 or Photobacterium_phosphoreum_MAG_02__testmultiplegenomes.RAST.CDS.2649 or Photobacterium_phosphoreum_MAG_02__testmultiplegenomes.RAST.CDS.2932

104. Methanol diffusion
   Methanol [extracellular_0] <=> Methanol [cytosol_0]
   Genes: unknown gene

105. Potassium uptake, EC 1.A.1.-.-
   K+ [cytosol_0] => K+ [extracellular_0]
   Genes: Photobacterium_phosphoreum_MAG_02__testmultiplegenomes.RAST.CDS.2369

106. thiamine transport via ABC system, EC 7.6.2.p
   H2O [cytosol_0] + ATP [cytosol_0] + Thiamin [extracellular_0] => ADP [cytosol_0] + Phosphate [cytosol_0] + H+ [cytosol_0] + Thiamin [cytosol_0]
   Genes: Photobacterium_phosphoreum_MAG_02__testmultiplegenomes.RAST.CDS.3265 and Photobacterium_phosphoreum_MAG_02__testmultiplegenomes.RAST.CDS.3264 and Photobacterium_phosphoreum_MAG_02__testmultiplegenomes.RAST.CDS.3266

107. Thiamine transporter
   Thiamin [extracellular_0] + H+ [extracellular_0] <=> Thiamin [cytosol_0] + H+ [cytosol_0]
   Genes: unknown gene

108. Fucose 1-phosphate transport via phosphate antiport
   2 Phosphate [cytosol_0] + L-Fucose 1-phosphate [extracellular_0] <=> 2 Phosphate [extracellular_0] + L-Fucose 1-phosphate [cytosol_0]
   Genes: Photobacterium_phosphoreum_MAG_02__testmultiplegenomes.RAST.CDS.4086

109. 2-Aminoethylphosphonate transport via ABC system
   H2O [cytosol_0] + ATP [cytosol_0] + Ciliatine [extracellular_0] => ADP [cytosol_0] + Phosphate [cytosol_0] + H+ [cytosol_0] + Ciliatine [cytosol_0]
   Genes: Photobacterium_phosphoreum_MAG_02__testmultiplegenomes.RAST.CDS.2604

110. ATP phosphohydrolase (disaccharide-importing), EC 3.6.3.18
   H2O [cytosol_0] + ATP [cytosol_0] + Chitobiose [extracellular_0] => ADP [cytosol_0] + Phosphate [cytosol_0] + H+ [cytosol_0] + Chitobiose [cytosol_0]
   Genes: Photobacterium_phosphoreum_MAG_02__testmultiplegenomes.RAST.CDS.4380 or (Photobacterium_phosphoreum_MAG_02__testmultiplegenomes.RAST.CDS.1161 or Photobacterium_phosphoreum_MAG_02__testmultiplegenomes.RAST.CDS.4384 or Photobacterium_phosphoreum_MAG_02__testmultiplegenomes.RAST.CDS.2410) or (Photobacterium_phosphoreum_MAG_02__testmultiplegenomes.RAST.CDS.4383 or Photobacterium_phosphoreum_MAG_02__testmultiplegenomes.RAST.CDS.2411) or Photobacterium_phosphoreum_MAG_02__testmultiplegenomes.RAST.CDS.4381 or (Photobacterium_phosphoreum_MAG_02__testmultiplegenomes.RAST.CDS.4382 or Photobacterium_phosphoreum_MAG_02__testmultiplegenomes.RAST.CDS.2412)

111. Adenosylcobalamin transport via ABC system (periplasm), EC 3.6.3.33
   H2O [cytosol_0] + ATP [cytosol_0] + Calomide [extracellular_0] => ADP [cytosol_0] + Phosphate [cytosol_0] + H+ [cytosol_0] + Calomide [cytosol_0]
   Genes: Photobacterium_phosphoreum_MAG_02__testmultiplegenomes.RAST.CDS.3343 or Photobacterium_phosphoreum_MAG_02__testmultiplegenomes.RAST.CDS.4396 or Photobacterium_phosphoreum_MAG_02__testmultiplegenomes.RAST.CDS.3342

112. D-alanyl-D-alanine (DalaDala) transport via ABC system (periplasm), EC 3.6.3.23
   H2O [cytosol_0] + ATP [cytosol_0] + Ala-Ala [extracellular_0] => ADP [cytosol_0] + Phosphate [cytosol_0] + H+ [cytosol_0] + Ala-Ala [cytosol_0]
   Genes: Photobacterium_phosphoreum_MAG_02__testmultiplegenomes.RAST.CDS.2191 or Photobacterium_phosphoreum_MAG_02__testmultiplegenomes.RAST.CDS.2189 or Photobacterium_phosphoreum_MAG_02__testmultiplegenomes.RAST.CDS.2188

113. Chlorideproton antiport
   H+ [cytosol_0] + 2 Cl- [extracellular_0] <=> H+ [extracellular_0] + 2 Cl- [cytosol_0]
   Genes: Photobacterium_phosphoreum_MAG_02__testmultiplegenomes.RAST.CDS.4391

114. L-glutamine reversible transport via proton symport
   H+ [extracellular_0] + L-Glutamine [extracellular_0] <=> L-Glutamine [cytosol_0] + H+ [cytosol_0]
   Genes: unknown gene

115. S adenosylmethionine permease SAM3
   S-Adenosyl-L-methionine [extracellular_0] + H+ [extracellular_0] <=> H+ [cytosol_0] + S-Adenosyl-L-methionine [cytosol_0]
   Genes: unknown gene

116. L-cysteine reversible transport via proton symport
   L-Cysteine [extracellular_0] + H+ [extracellular_0] <=> L-Cysteine [cytosol_0] + H+ [cytosol_0]
   Genes: unknown gene

117. L-valine transport in via proton symport
   L-Valine [extracellular_0] + H+ [extracellular_0] <=> L-Valine [cytosol_0] + H+ [cytosol_0]
   Genes: unknown gene

118. Biotin uptake
   BIOT [extracellular_0] + H+ [extracellular_0] <=> H+ [cytosol_0] + BIOT [cytosol_0]
   Genes: unknown gene

119. Branched chain amino acid:H+ symporter (Leucine)
   H+ [extracellular_0] + L-Leucine [extracellular_0] <=> H+ [cytosol_0] + L-Leucine [cytosol_0]
   Genes: unknown gene

120. riboflavin transport in via proton symport
   H+ [extracellular_0] + Riboflavin [extracellular_0] <=> H+ [cytosol_0] + Riboflavin [cytosol_0]
   Genes: unknown gene

121. PHEt6, EC 2.A.3.1.-
   L-Phenylalanine [extracellular_0] + H+ [extracellular_0] <=> H+ [cytosol_0] + L-Phenylalanine [cytosol_0]
   Genes: unknown gene

122. folate transport via proton simport
   Folate [extracellular_0] + H+ [extracellular_0] <=> Folate [cytosol_0] + H+ [cytosol_0]
   Genes: unknown gene

123. Pyridoxal transport
   Pyridoxal [extracellular_0] <=> Pyridoxal [cytosol_0]
   Genes: unknown gene

124. L-asparagine transport in via proton symport
   L-Asparagine [extracellular_0] + H+ [extracellular_0] <=> H+ [cytosol_0] + L-Asparagine [cytosol_0]
   Genes: unknown gene

125. THRt2
   H+ [extracellular_0] + L-Threonine [extracellular_0] <=> L-Threonine [cytosol_0] + H+ [cytosol_0]
   Genes: unknown gene

126. L-methionine reversible transport via proton symport
   L-Methionine [extracellular_0] + H+ [extracellular_0] => H+ [cytosol_0] + L-Methionine [cytosol_0]
   Genes: unknown gene

127. glycine transport in/out via proton symport, EC 2.A.3.1.-
   H+ [extracellular_0] + Glycine [extracellular_0] <=> Glycine [cytosol_0] + H+ [cytosol_0]
   Genes: unknown gene

128. Branched chain amino acid:H+ symporter (Isoleucine)
   L-Isoleucine [extracellular_0] + H+ [extracellular_0] <=> H+ [cytosol_0] + L-Isoleucine [cytosol_0]
   Genes: unknown gene

129. HISt2
   L-Histidine [extracellular_0] + H+ [extracellular_0] <=> H+ [cytosol_0] + L-Histidine [cytosol_0]
   Genes: unknown gene

130. Nicotinate transport Plasma membrane
   Niacin [extracellular_0] <=> Niacin [cytosol_0]
   Genes: unknown gene

131. formate dehydrogenase (quinone-8: 2 protons), EC 1.2.2.1
   Formate [cytosol_0] + 3 H+ [cytosol_0] + Ubiquinone-8 [cytosol_0] => CO2 [cytosol_0] + 2 H+ [extracellular_0] + Ubiquinol-8 [cytosol_0]
   Genes: (Photobacterium_phosphoreum_MAG_02__testmultiplegenomes.RAST.CDS.2694 or Photobacterium_phosphoreum_MAG_02__testmultiplegenomes.RAST.CDS.2693) and (Photobacterium_phosphoreum_MAG_02__testmultiplegenomes.RAST.CDS.2448 or Photobacterium_phosphoreum_MAG_02__testmultiplegenomes.RAST.CDS.2449) and Photobacterium_phosphoreum_MAG_02__testmultiplegenomes.RAST.CDS.2447 and (Photobacterium_phosphoreum_MAG_02__testmultiplegenomes.RAST.CDS.4009 or Photobacterium_phosphoreum_MAG_02__testmultiplegenomes.RAST.CDS.2446)

132. Copper transporting ATPase, EC 3.6.3.-, 3.6.3.4, 3.A.3.-.-
   H2O [cytosol_0] + ATP [cytosol_0] + Cu2+ [cytosol_0] => ADP [cytosol_0] + Phosphate [cytosol_0] + Cu2+ [extracellular_0] + H+ [cytosol_0]
   Genes: Photobacterium_phosphoreum_MAG_02__testmultiplegenomes.RAST.CDS.3372 or Photobacterium_phosphoreum_MAG_02__testmultiplegenomes.RAST.CDS.4326 or Photobacterium_phosphoreum_MAG_02__testmultiplegenomes.RAST.CDS.4745

133. Copper transport via ABC system
   H2O [cytosol_0] + ATP [cytosol_0] + Cu2+ [extracellular_0] => ADP [cytosol_0] + Phosphate [cytosol_0] + Cu2+ [cytosol_0] + H+ [cytosol_0]
   Genes: Photobacterium_phosphoreum_MAG_02__testmultiplegenomes.RAST.CDS.4326 or Photobacterium_phosphoreum_MAG_02__testmultiplegenomes.RAST.CDS.4745 or Photobacterium_phosphoreum_MAG_02__testmultiplegenomes.RAST.CDS.3372

134. formate transport in via proton symport
   Formate [extracellular_0] + H+ [extracellular_0] <=> Formate [cytosol_0] + H+ [cytosol_0]
   Genes: Photobacterium_phosphoreum_MAG_02__testmultiplegenomes.RAST.CDS.4713

135. TRANS-RXN-213.ce
   Formate [cytosol_0] + Oxalate [extracellular_0] <=> Formate [extracellular_0] + Oxalate [cytosol_0]
   Genes: Photobacterium_phosphoreum_MAG_02__testmultiplegenomes.RAST.CDS.4764

136. Na plus Proline L symporter
   L-Proline [extracellular_0] + Na+ [extracellular_0] <=> L-Proline [cytosol_0] + Na+ [cytosol_0]
   Genes: Photobacterium_phosphoreum_MAG_02__testmultiplegenomes.RAST.CDS.1328 or Photobacterium_phosphoreum_MAG_02__testmultiplegenomes.RAST.CDS.4090

137. L-proline transport in via proton symport
   L-Proline [cytosol_0] + H+ [cytosol_0] => L-Proline [extracellular_0] + H+ [extracellular_0]
   Genes: unknown gene

138. nonpolar amino acid transporting ATPase, EC 3.6.3.22
   H2O [cytosol_0] + ATP [cytosol_0] + L-Proline [extracellular_0] => ADP [cytosol_0] + Phosphate [cytosol_0] + H+ [cytosol_0] + L-Proline [cytosol_0]
   Genes: Photobacterium_phosphoreum_MAG_02__testmultiplegenomes.RAST.CDS.3173 or Photobacterium_phosphoreum_MAG_02__testmultiplegenomes.RAST.CDS.3174 or Photobacterium_phosphoreum_MAG_02__testmultiplegenomes.RAST.CDS.3175

139. Lysine/Cadaverine antiporter (periplasm)
   L-Lysine [extracellular_0] + H+ [extracellular_0] + Cadaverine [cytosol_0] <=> L-Lysine [cytosol_0] + H+ [cytosol_0] + Cadaverine [extracellular_0]
   Genes: Photobacterium_phosphoreum_MAG_02__testmultiplegenomes.RAST.CDS.2146

140. L lysine transport out via proton antiport reversible
   L-Lysine [cytosol_0] + H+ [extracellular_0] <=> L-Lysine [extracellular_0] + H+ [cytosol_0]
   Genes: Photobacterium_phosphoreum_MAG_02__testmultiplegenomes.RAST.CDS.862

141. Na plus glutamate symport
   L-Glutamate [extracellular_0] + Na+ [extracellular_0] <=> L-Glutamate [cytosol_0] + Na+ [cytosol_0]
   Genes: Photobacterium_phosphoreum_MAG_02__testmultiplegenomes.RAST.CDS.3816 or Photobacterium_phosphoreum_MAG_02__testmultiplegenomes.RAST.CDS.1413 or Photobacterium_phosphoreum_MAG_02__testmultiplegenomes.RAST.CDS.4763 or Photobacterium_phosphoreum_MAG_02__testmultiplegenomes.RAST.CDS.3700

142. 4-aminobutyrate/glutamate antiport (periplasm)
   L-Glutamate [extracellular_0] + GABA [cytosol_0] <=> L-Glutamate [cytosol_0] + GABA [extracellular_0]
   Genes: Photobacterium_phosphoreum_MAG_02__testmultiplegenomes.RAST.CDS.1463 or Photobacterium_phosphoreum_MAG_02__testmultiplegenomes.RAST.CDS.1173

143. GLUt2
   L-Glutamate [cytosol_0] + H+ [cytosol_0] => L-Glutamate [extracellular_0] + H+ [extracellular_0]
   Genes: Photobacterium_phosphoreum_MAG_02__testmultiplegenomes.RAST.CDS.3700 or Photobacterium_phosphoreum_MAG_02__testmultiplegenomes.RAST.CDS.1413 or Photobacterium_phosphoreum_MAG_02__testmultiplegenomes.RAST.CDS.3816

144. spermidine transport via ABC system, EC 3.6.3.31
   H2O [cytosol_0] + ATP [cytosol_0] + Spermidine [extracellular_0] => ADP [cytosol_0] + Phosphate [cytosol_0] + H+ [cytosol_0] + Spermidine [cytosol_0]
   Genes: Photobacterium_phosphoreum_MAG_02__testmultiplegenomes.RAST.CDS.4012 or (Photobacterium_phosphoreum_MAG_02__testmultiplegenomes.RAST.CDS.4011 or Photobacterium_phosphoreum_MAG_02__testmultiplegenomes.RAST.CDS.3637 or Photobacterium_phosphoreum_MAG_02__testmultiplegenomes.RAST.CDS.4174) or Photobacterium_phosphoreum_MAG_02__testmultiplegenomes.RAST.CDS.4014 or Photobacterium_phosphoreum_MAG_02__testmultiplegenomes.RAST.CDS.4013

145. spermidine transport in via proton antiport
   Spermidine [cytosol_0] + H+ [extracellular_0] <=> Spermidine [extracellular_0] + H+ [cytosol_0]
   Genes: unknown gene

146. Pantothenate sodium symporter (periplasm)
   PAN [extracellular_0] + Na+ [extracellular_0] <=> PAN [cytosol_0] + Na+ [cytosol_0]
   Genes: Photobacterium_phosphoreum_MAG_02__testmultiplegenomes.RAST.CDS.1050 or Photobacterium_phosphoreum_MAG_02__testmultiplegenomes.RAST.CDS.1296

147. Pantothenate reversible transport via proton symport
   PAN [cytosol_0] + H+ [cytosol_0] => H+ [extracellular_0] + PAN [extracellular_0]
   Genes: unknown gene

148. Mg2 plus importing ATPase, EC 3.6.3.2, 7.2.2.m
   H2O [cytosol_0] + ATP [cytosol_0] + Mg [extracellular_0] => ADP [cytosol_0] + Phosphate [cytosol_0] + H+ [cytosol_0] + Mg [cytosol_0]
   Genes: unknown gene

149. magnesium transport in/out via permease (no H+), EC 1.A.35.-.-
   Mg [cytosol_0] <=> Mg [extracellular_0]
   Genes: Photobacterium_phosphoreum_MAG_02__testmultiplegenomes.RAST.CDS.1911 or Photobacterium_phosphoreum_MAG_02__testmultiplegenomes.RAST.CDS.2613

150. Na+/malate symporter
   L-Malate [extracellular_0] + Na+ [extracellular_0] <=> L-Malate [cytosol_0] + Na+ [cytosol_0]
   Genes: Photobacterium_phosphoreum_MAG_02__testmultiplegenomes.RAST.CDS.2591

151. Maltose permease MAL31, EC 2.A.56.-.-
   H+ [cytosol_0] + L-Malate [cytosol_0] => H+ [extracellular_0] + L-Malate [extracellular_0]
   Genes: Photobacterium_phosphoreum_MAG_02__testmultiplegenomes.RAST.CDS.3709 or Photobacterium_phosphoreum_MAG_02__testmultiplegenomes.RAST.CDS.2591 or Photobacterium_phosphoreum_MAG_02__testmultiplegenomes.RAST.CDS.1286